L-lysine degradation via saccharopine pathway in Accipiter nisus

Class: Amino-acid degradation. Proteins placed by automatic annotation (unreviewed entries).

Sub-pathway: glutaryl-CoA from L-lysine
Step 1 of 6: saccharopine dehydrogenase (NAD(+), L-glutamate-forming) (EC 1.5.1.9); saccharopine dehydrogenase (NADP(+), L-lysine-forming) (EC 1.5.1.8). Genes: ENSANIG00000000060.1 (A0A8B9LZX0)
  L-saccharopine + NAD(+) + H2O = (S)-2-amino-6-oxohexanoate + L-glutamate + NADH + H(+) [RHEA:24520]
  L-saccharopine + NADP(+) + H2O = L-lysine + 2-oxoglutarate + NADPH + H(+) [RHEA:19373]

Not placed at a step:
Other members. Genes: ENSANIG00000000699.1 (A0A8B9M0I5)
